Organism: Massilistercora timonensis Marseille-P3756, genome GCF_900312975.1 (Clostridia); 1 of 27 orthologous groups of one pathway present.

- GspO, Type II secretion system/type IV prepilin peptidase GspO/PulO/PilD (COG1989): C9996_RS02395 (WP_106788609.1, 157 aa)
Not found in this genome: EpsS (COG6003), FimT (COG4970), GspC (COG3031), GspD (COG1450), GspE (COG2804), GspF (COG1459), GspL (COG4972), GspM (COG3166), GspN (COG6001), GspO (COG2165), GspS (COG6002), ComE (COG4796), PulJ (COG4795), PilO (COG3167), FimV (COG3170), PilA (COG4969), PilE (COG4968), PilF (COG3063), PilJ (COG6004), PilT (COG2805), PilV (COG4967), PilW (COG4966), PilX (COG4726), PilY1 (COG3419), PilX2 (COG6006), PilY2 (COG6005)

Pathway or system: Type II secretion/Type IV pili.
